iron-sulfur cluster biosynthesis

Organism: Saccharomyces cerevisiae S288C
Source: YeastCyc 27.5
This pathway was predicted computationally in this organism.

Identifier: PWY-7250
Synonyms: [Fe-S] cluster biosynthesis; [2Fe-2S] cluster biosynthesis
Pathway class: Enzyme Cofactor Biosynthesis
Evidence: computational

Reactions in order:
1. L-cysteine + an [L-cysteine desulfurase] => L-alanine + an S-sulfanyl-[L-cysteine desulfurase] (EC 2.8.1.7; RXN-15881)
   enzyme: L-cysteine desulfurase, gene not recorded (protein CPX-392)
2. an S-sulfanyl-[L-cysteine desulfurase] + a [disordered-form [Fe-S] cluster scaffold protein] => an S-sulfanyl-[cysteine desulfurase]-[disordered-form scaffold protein] complex (RXN-14381)
   enzyme: ISU2 scaffold protein, encoded by ISU2 (YOR226C); evidence: experimental, PMID 10588895
   enzyme: ISU1 scaffold protein, encoded by ISU1 (YPL135W); evidence: experimental, PMID 10588895
3. an S-sulfanyl-[cysteine desulfurase]-[disordered-form scaffold protein] complex => a [cysteine desulfurase]-S-sulfanyl-[disordered-form scaffold protein] complex (EC 2.8.1; RXN-14384)
   enzyme: [cysteine desulfurase]-S-sulfanylcysteine:[acceptor protein]-cysteine sulfurtransferase, encoded by NFS1 (YCL017C)
4. a [cysteine desulfurase]-S-sulfanyl-[disordered-form scaffold protein] complex + L-cysteine => an S-sulfanyl-[cysteine desulfurase]-S-sulfanyl-[disordered-form scaffold protein] complex + L-alanine (EC 2.8.1.7; RXN-14385)
   enzyme: L-cysteine desulfurase, encoded by NFS1 (YCL017C)
5. an S-sulfanyl-[cysteine desulfurase]-S-sulfanyl-[disordered-form scaffold protein] complex => a [cysteine desulfurase]-(S-sulfanyl)2-[disordered-form scaffold protein] complex (EC 2.8.1; RXN-14386)
   enzyme: [cysteine desulfurase]-S-sulfanylcysteine:[acceptor protein]-cysteine sulfurtransferase, encoded by NFS1 (YCL017C); evidence: computational, PMID 15189570
6. a [cysteine desulfurase]-(S-sulfanyl)2-[disordered-form scaffold protein] complex + 2 Fe3+ => a [cysteine desulfurase]-[scaffold protein-(2Fe-2S)] complex (RXN-14387)
   enzyme: frataxin, encoded by YFH1 (YDL120W); evidence: experimental, PMID 12947415
7. a [cysteine desulfurase]-[scaffold protein-(2Fe-2S)] complex + an [Fe-S cluster biosynthesis co-chaperone] => a [co-chaperone]-[scaffold protein-(2Fe-2S)] complex + an [L-cysteine desulfurase] (RXN-14388)
   enzyme: JAC1 co-chaperone, encoded by JAC1 (YGL018C); evidence: experimental, PMID 12970193
8. a [co-chaperone]-[scaffold protein-(2Fe-2S)] complex + an [Fe-S cluster biosynthesis chaperone]-ATP => a [chaperone-ATP]-[co-chaperone]-[scaffold protein-(2Fe-2S)] complex (RXN-14389)
   enzyme: SSQ1 chaperone, encoded by SSQ1 (YLR369W); evidence: experimental, PMID 12756240
9. a [chaperone-ATP]-[co-chaperone]-[scaffold protein-(2Fe-2S)] complex + an apo-iron-sulfur protein => a [chaperone-ADP]-[disordered-form scaffold protein] complex + an [Fe-S cluster biosynthesis co-chaperone] + an [2Fe-2S] cluster protein + phosphate (RXN-14390)
   enzyme: SSQ1 chaperone ATPase, encoded by SSQ1 (YLR369W); evidence: experimental, PMID 12756240
10. a [chaperone-ADP]-[disordered-form scaffold protein] complex + ATP => an [Fe-S cluster biosynthesis chaperone]-ATP + a [disordered-form [Fe-S] cluster scaffold protein] + ADP (EC 3.6.4; RXN-14391)
   enzyme: SSQ1 chaperone ATPase, encoded by SSQ1 (YLR369W); evidence: experimental, PMID 12756240

Genes (6): ISU2, ISU1, NFS1, YFH1, JAC1, SSQ1
